Biosynthesis of various plant secondary metabolites - Thalassotalea nanhaiensis
KEGG pathway tnn00999
Organism: Thalassotalea nanhaiensis (Prokaryotes > Bacteria > other Gammaproteobacteria > Thalassotalea)
Projected from a reference pathway through KEGG orthologs, so not all of it need apply to this organism.
Only part of this genome's gene assignments is listed here.
Class: Metabolism > Biosynthesis of other secondary metabolites

## Reactions
L-Methionine => S-Adenosyl-L-methionine. Orthophosphate + Diphosphate + S-Adenosyl-L-methionine <=> ATP + L-Methionine + H2O (R00177, EC 2.5.1.6). Catalysed by S-adenosylmethionine synthetase: metK (RI845_14640).
cis-beta-D-Glucosyl-2-hydroxycinnamate => cis-2-Hydroxycinnamate. cis-beta-D-Glucosyl-2-hydroxycinnamate + H2O <=> cis-2-Hydroxycinnamate + D-Glucose (R04998, EC 3.2.1.21). Catalysed by beta-glucosidase: RI845_14960; beta-glucosidase: RI845_04400.
3-Dehydroshikimate => 3,5-Dehydroshikimate. 3-Dehydroshikimate + NADP+ <=> 3,5-Dehydroshikimate + NADPH + H+ (R12885, EC 1.1.1.25). Catalysed by shikimate dehydrogenase: aroE (RI845_00135).
